# renin-angiotensin cascade pathway

Organism: Sus scrofa
Source: Rat Genome Database Pathway Ontology annotations
Evidence codes: ISO sequence orthology

The renin-angiotensin cascade (RAS) generates a number of bioactive peptides with diverse physiological and pathophysiological functions. RAS exerts vasoconstriction, vasodilation or vascular remodeling, cell proliferation or anti-proliferation effects, depending on which angiotensin peptide generates the signaling. Some of these features are also shared by the kallikrein-kinin system (KKS); the two systems can interact and cross-talk.

Genes annotated directly (15):
- REN (renin): ISO PMID:11247783; ISO PMID:15638741
- ATP6AP2 (ATPase H+ transporting accessory protein 2): ISO PMID:18376005
- ENPEP (glutamyl aminopeptidase): ISO PMID:15638741; ISO PMID:16537183
- IGF2R (insulin like growth factor 2 receptor): ISO PMID:11247783; ISO PMID:16672920
- RENBP (renin binding protein): ISO PMID:11726282
- MME (membrane metalloendopeptidase): ISO PMID:10642323; ISO PMID:15638741
- RNPEP (arginyl aminopeptidase): ISO PMID:16537183
- ACE (angiotensin I converting enzyme): ISO PMID:10642323; ISO PMID:15638741
- AGTR1 (angiotensin II receptor type 1): ISO PMID:16141358
- AGTR2 (angiotensin II receptor type 2): ISO PMID:15158138
- ANPEP (alanyl aminopeptidase, membrane): ISO PMID:15638741; ISO PMID:16537183
- AGT (angiotensinogen): ISO PMID:11282364; ISO PMID:15638741
- LNPEP (leucyl and cystinyl aminopeptidase): ISO PMID:11282364; ISO PMID:15687842
- ACE2 (angiotensin converting enzyme 2): ISO PMID:15638741
- MAS1 (MAS1 proto-oncogene, G protein-coupled receptor): ISO PMID:15687842

Further genes annotated to more specific terms (28):
DUSP1, PLA2G6, GNAI3, JAK2, ARAP1, GRK2, GNA11, ERBB3, MTUS1, PTPN6, GRK3, SLC9A6, OLR1, CCL2, ARRB1, TIMP3, PRKCZ, AGTRAP, GNAI2, CNKSR1, PDPK1, GNAQ, RGS2, GRK5, ZBTB16,
ARRB2, GRK6, TYK2

Identifier: PW:0000492
Parent terms: is a peptide and protein hormone metabolic pathway; part of cardiovascular system homeostasis pathway
Child terms with annotated genes: angiotensin signaling pathway (39)
